Pathway: Glycosaminoglycan degradation - Herpailurus yagouaroundi (jaguarundi)
KEGG pathway pyu00531
Organism: Herpailurus yagouaroundi (jaguarundi) (Eukaryotes > Animals > Mammals > Carnivora)
Derived from the reference map by orthology, which does not show that the pathway is active here.
Class: Metabolism > Glycan biosynthesis and metabolism

## Heparan sulfate degradation (module M00078, complete in this genome)
Step 1: Heparan sulfate <=> (GlcA)2 (GlcN)1 (GlcNAc)1 (LIdoA)1 (S)4. Heparan sulfate + H2O <=> Heparan sulfate + G13034 (R07811, EC 3.2.1.166, 3.2.1.-). Catalysed by heparanase: HPSE (121033261); heparanase 2: HPSE2 (121037086).
Step 2: (GlcA)2 (GlcN)1 (GlcNAc)1 (LIdoA)1 (S)4 => (GlcA)2 (GlcN)1 (GlcNAc)1 (LIdoA)1 (S)3. G13034 + H2O <=> G13035 + Sulfate (R07812, EC 3.1.6.13). Catalysed by iduronate 2-sulfatase: IDS (121025133).
Step 3: (GlcA)2 (GlcN)1 (GlcNAc)1 (LIdoA)1 (S)3 => (GlcA)2 (GlcN)1 (GlcNAc)1 (S)3. G13035 + H2O <=> G13036 + L-Iduronic acid (R07813, EC 3.2.1.76). Catalysed by L-iduronidase: IDUA (121039673).
Step 4: (GlcA)2 (GlcN)1 (GlcNAc)1 (S)3 => (GlcA)2 (GlcN)1 (GlcNAc)1 (S)2. G13036 + H2O <=> G13037 + Sulfate (R07814, EC 3.10.1.1). Catalysed by N-sulfoglucosamine sulfohydrolase: SGSH (121018024).
Step 5: (GlcA)2 (GlcN)1 (GlcNAc)1 (S)2 => (GlcA)2 (GlcNAc)2 (S)2. Acetyl-CoA + G13037 <=> CoA + G13038 (R07815, EC 2.3.1.78). Catalysed by heparan-alpha-glucosaminide N-acetyltransferase: HGSNAT (121010257).
Step 6: (GlcA)2 (GlcNAc)2 (S)2 => (GlcA)2 (GlcNAc)1 (S)2. G13038 + H2O <=> G13039 + N-Acetyl-D-glucosamine (R07816, EC 3.2.1.50). Catalysed by alpha-N-acetylglucosaminidase: NAGLU (121045029).
Step 7: (GlcA)2 (GlcNAc)1 (S)2 => (GlcA)2 (GlcNAc)1 (S)1. Reaction R07817. No gene is listed for this step.
Step 8: (GlcA)2 (GlcNAc)1 (S)1 => (GlcA)1 (GlcNAc)1 (S)1. G13040 + H2O <=> G09660 + D-Glucuronate (R07818, EC 3.2.1.31). Catalysed by beta-glucuronidase: GUSB (121017788).
Step 9: (GlcA)1 (GlcNAc)1 (S)1 => (GlcA)1 (GlcNAc)1. G09660 + H2O <=> G02632 + Sulfate (R07819, EC 3.1.6.14). Catalysed by N-acetylglucosamine-6-sulfatase: GNS (121040816).

## Keratan sulfate degradation (module M00079, complete in this genome)
Step 1: Keratan sulfate => (Gal)2 (GlcNAc)2 (S)3. Reaction R07805. No gene is listed for this step.
Step 2: (Gal)2 (GlcNAc)2 (S)3 => (Gal)2 (GlcNAc)2 (S)2. G01945 + H2O <=> G01977 + Sulfate (R07806, EC 3.1.6.4). Catalysed by N-acetylgalactosamine-6-sulfatase: GALNS (121009927).
Step 3: (Gal)2 (GlcNAc)2 (S)2 => (Gal)1 (GlcNAc)2 (S)2. G01977 + H2O <=> G13073 + D-Galactose (R07807, EC 3.2.1.23). Catalysed by beta-galactosidase: GLB1 (121033426).
Step 4: (Gal)1 (GlcNAc)2 (S)2 => (Gal)1 (GlcNAc)2 (S)1. G13073 + H2O <=> G13074 + Sulfate (R07808, EC 3.1.6.14). Catalysed by N-acetylglucosamine-6-sulfatase: GNS.
Step 5: (Gal)1 (GlcNAc)2 (S)1 => (Gal)1 (GlcNAc)1 (S)1. G13074 + H2O <=> G01391 + N-Acetyl-D-glucosamine (R07809, EC 3.2.1.52). Catalysed by hexosaminidase: HEXA (121041953).
- Alternative to steps 4-5: (Gal)1 (GlcNAc)2 (S)2 => (Gal)1 (GlcNAc)1 (S)1. G13073 + H2O <=> G01391 + N-Acetyl-D-glucosamine 6-sulfate (R07810, EC 3.2.1.52). Catalysed by hexosaminidase: HEXA.

## Dermatan sulfate degradation (module M00076, complete in this genome)
Step 1: Dermatan sulfate => (GalNAc)2 (GlcA)1 (LIdoA)1 (S)3. Reaction R07820. No gene is listed for this step.
Step 2: (GalNAc)2 (GlcA)1 (LIdoA)1 (S)3 => (GalNAc)2 (GlcA)1 (LIdoA)1 (S)2. G13041 + H2O <=> G13042 + Sulfate (R07821, EC 3.1.6.13). Catalysed by iduronate 2-sulfatase: IDS.
Step 3: (GalNAc)2 (GlcA)1 (LIdoA)1 (S)2 => (GalNAc)2 (GlcA)1 (S)2. G13042 + H2O <=> G12336 + L-Iduronic acid (R07822, EC 3.2.1.76). Catalysed by L-iduronidase: IDUA.
Step 4: (GalNAc)2 (GlcA)1 (S)2 => (GalNAc)2 (GlcA)1 (S)1. G12336 + H2O <=> G13043 + Sulfate (R07823, EC 3.1.6.12). Catalysed by arylsulfatase B: ARSB (121014037).
Step 5: (GalNAc)2 (GlcA)1 (S)1 => DWA-2. G13043 + H2O <=> DWA-2 + N-Acetylgalactosamine (R07824, EC 3.2.1.35). Catalysed by hyaluronoglucosaminidase: HYAL2 (121011229), HYAL3 (121011234), SPAM1 (121028400), 121028401, HYAL4 (121028402).

## Further reactions
- (GalNAc)2 (GlcA)1 (S)2 => DWA-2. G12336 + H2O <=> DWA-2 + N-Acetylgalactosamine 4-sulfate (R07825, EC 3.2.1.35). Catalysed by hyaluronoglucosaminidase: HYAL2, HYAL3, SPAM1, 121028401, HYAL4.
- Hyaluronic acid => (GlcA)2 (GlcNAc)2. Hyaluronic acid + H2O <=> Hyaluronic acid + G00526 (R10905, EC 3.2.1.35). Catalysed by hyaluronoglucosaminidase: HYAL2, HYAL3, SPAM1, 121028401, HYAL4.
- (GlcA)2 (GlcNAc)2 => (GlcA)1 (GlcNAc)2. G00526 + H2O <=> G00711 + D-Glucuronate (R10830, EC 3.2.1.31). Catalysed by beta-glucuronidase: GUSB.

## Modules complete in this genome
- Dermatan sulfate degradation (M00076)
- Chondroitin sulfate degradation (M00077)
- Heparan sulfate degradation (M00078)
- Keratan sulfate degradation (M00079)
